Alpha-ribazole biosynthesis in Massilia eurypsychrophila

Class: Nucleoside biosynthesis. Proteins placed by automatic annotation (unreviewed entries).

Sub-pathway: alpha-ribazole from 5,6-dimethylbenzimidazole
Step 1 of 2: nicotinate-nucleotide--dimethylbenzimidazole phosphoribosyltransferase (EC 2.4.2.21). Genes: cobT (CR105_26150, A0A2G8T7W7)
  5,6-dimethylbenzimidazole + nicotinate beta-D-ribonucleotide = alpha-ribazole 5'-phosphate + nicotinate + H(+) [RHEA:11196]
